Gut microbiome atlas model msp_0988: Taurine and hypotaurine metabolism
Organism: unclassified Oscillibacter (metagenomic species pangenome msp_0988)
4 reactions.
The model file names no subsystems; reactions are grouped by the subsystem or pathway that their identifiers have in BiGG, VMH, KEGG or MetaCyc, so a group may be only a fragment of its pathway.

- Phosphate + Acetyl-CoA + H+ <-> CoA + Acetylphosphate in the cytosol. Acetyl-CoA:orthophosphate acetyltransferase (EC 2.3.1.8), no gene assigned.
- ADP + Acetylphosphate -> ATP + Acetate + H+ in the cytosol. ATP:acetate phosphotransferase (EC 2.7.2.1, 2.7.2.15), no gene assigned.
- H2O + NAD + 3-Sulfinoalanine -> NADH + H+ + L-Cysteate in the cytosol. rxn01758, no gene assigned.
- H+ + Taurine + (5-L-Glutamyl)-peptide <-> 5-Glutamyl-taurine + Peptide in the cytosol. (5-Glutamyl)-peptide:amino-acid 5-glutamyltransferase (EC 2.3.2.2), no gene assigned.